Glycine biosynthesis in Tsuneonella aeria

Class: Amino-acid biosynthesis. Proteins placed by automatic annotation (unreviewed entries).

Sub-pathway: glycine from L-serine
Step 1 of 1: glycine hydroxymethyltransferase (EC 2.1.2.1). Genes: glyA (GRI40_02190, A0A6I4TD05)
  (6R)-5,10-methylene-5,6,7,8-tetrahydrofolate + glycine + H2O = (6S)-5,6,7,8-tetrahydrofolate + L-serine [RHEA:15481]
